Cytosolic glycolysis

Organism: Nelumbo nucifera
Source: Plant Reactome R-NNU-1119570; GO: glycolytic process (GO:0006096)

Inferred computationally, by protein orthology, from the curated rice pathway; names of forms and residue numbers follow that pathway's proteins.

Part of: Carbohydrate metabolism

Steps, following the curated links (steps without a link are placed after those that make their inputs):

Step 1: Fructose 1,6-bisphosphate <=> dihydroxyacetone phosphate + glyceraldehyde 3-phosphate [cytosol]
Reaction: F1,6PP => DHAP + GA3P
Compartment: cytosol
Catalysed by: fructose-bisphosphate aldolase, fructose-bisphosphate aldolase activity (EC 4.1.2.13)
Where:
  F1,6PP = beta-D-fructofuranose 1,6-bisphosphate(4-)
  DHAP = glycerone phosphate(2-)
  GA3P = D-glyceraldehyde 3-phosphate(2-)
  fructose-bisphosphate aldolase = any of Homologues of fructose-bisphospate aldolase (LOC_OS01G67860.1)
  Homologues of fructose-bisphospate aldolase (LOC_OS01G67860.1) = any of NNU_01059-RA, NNU_10580-RA, NNU_25306-RA, NNU_20577-RA
Next: step 2
Leads on, in another pathway, to: Fructose-bisphosphatase (in Calvin cycle); D-glyceraldehyde 3-phosphate <=> dihydroxyacetone phosphate (in Calvin cycle)

Step 2: D-glyceraldehyde 3-phosphate + NAD+ + orthophosphate <=> 1,3-bisphospho-D-glycerate + NADH + H+ [cytosol]
Reaction: GA3P + NAD+ + Pi => 1,3BPG + NADH + H+
Compartment: cytosol
Catalysed by: Homologues of glyceraldehyde-3-phosphate dehydrogenase (LOC_OS08G03290.1), glyceraldehyde-3-phosphate dehydrogenase (NAD+) (phosphorylating) activity (EC 1.2.1.12)
Where:
  1,3BPG = 3-phosphonato-D-glyceroyl phosphate(4-)
  Homologues of glyceraldehyde-3-phosphate dehydrogenase (LOC_OS08G03290.1) = any of NNU_22089-RA, NNU_01252-RA, NNU_07796-RA, NNU_22096-RA
Next: step 3
Leads on, in another pathway, to: 1,3-bisphospho-D-glycerate + ADP <=> 3-phosphoglycerate + ATP (in Calvin cycle); Fructose 1,6-bisphosphate <=> dihydroxyacetone phosphate + glyceraldehyde 3-phosphate (in Calvin cycle)

Step 3: 1,3-bisphospho-D-glycerate + ADP <=> 3-phosphoglycerate + ATP [cytosol]
Reaction: 1,3BPG + ADP => 3PG + ATP
Compartment: cytosol
Catalysed by: phosphoglycerate kinase, phosphoglycerate kinase activity (EC 2.7.2.3)
Where:
  3PG = 3-phosphonato-D-glycerate(3-)
  phosphoglycerate kinase = any of Homologues of phosphoglycerate kinase (LOC_OS02G07260.1)
  Homologues of phosphoglycerate kinase (LOC_OS02G07260.1) = any of NNU_10002-RA, NNU_21362-RA, NNU_00064-RA
Leads on, in another pathway, to: Glyceraldehyde-3-phosphate dehydrogenase (NAD(P)) (phosphorylating) (in Calvin cycle)

Step 4: alpha-D-glucose 6-phosphate <=> fructose-6-phosphate [cytosol]
Reaction: G6P => Fru(6)P
Compartment: cytosol
Catalysed by: glucose 6-phosphate isomerases, glucose-6-phosphate isomerase activity (EC 5.3.1.9)
Where:
  G6P = alpha-D-glucose 6-phosphate(2-)
  Fru(6)P = beta-D-fructofuranose 6-phosphate(2-)
  glucose 6-phosphate isomerases = any of Homologues of glucose-6-phosphate isomerase A
  Homologues of glucose-6-phosphate isomerase A = any of NNU_17219-RA, NNU_05399-RA
Follows, from another pathway: Phosphoglucomutase (in Starch biosynthesis)

Members (13): NNU_00064-RA, NNU_01059-RA, NNU_01252-RA, NNU_05399-RA, NNU_07796-RA, NNU_10002-RA, NNU_10580-RA, NNU_17219-RA, NNU_20577-RA, NNU_21362-RA, NNU_22089-RA, NNU_22096-RA, NNU_25306-RA